Pyridoxal 5'-phosphate salvage in Streptomyces broussonetiae

Class: Cofactor metabolism. Proteins placed by automatic annotation (unreviewed entries).

Sub-pathway: pyridoxal 5'-phosphate from pyridoxine 5'-phosphate
Step 1 of 1: pyridoxal 5'-phosphate synthase (EC 1.4.3.5). Genes: pdxH (GQF42_20605, A0A6I6N8Y6)
  pyridoxine 5'-phosphate + O2 = pyridoxal 5'-phosphate + H2O2 [RHEA:15149]
  pyridoxamine 5'-phosphate + O2 + H2O = pyridoxal 5'-phosphate + H2O2 + NH4(+) [RHEA:15817]
